Pathway: Stilbenoid, diarylheptanoid and gingerol biosynthesis - Manihot esculenta (cassava)
KEGG pathway mesc00945
Organism: Manihot esculenta (cassava) (Eukaryotes > Plants > Eudicots > Spurge family)
Projected from a reference pathway through KEGG orthologs, so not all of it need apply to this organism.
Class: Metabolism > Biosynthesis of other secondary metabolites

Stilbenoids are a group of phenolic compounds, biosynthetically interrelated through their common origin from a C6-C2-C6 intermediate, such as resveratol found in grapes. Stilbenoids can also exist as glycosides (e.g., piceid). Combretastatins are potentially useful stilbenoid natural products with known antitumor activity. Diarylheptanoid is a compound group having phenyl rings at 1,7 positions of n-heptane (C6-C7-C6), such as curcumin found in the ginger family. [6]-Gingerol is a major active component of ginger and has diverse pharmacologic effects.

## Reactions
Cinnamoyl-CoA => p-Coumaroyl-CoA. Cinnamoyl-CoA + [Reduced NADPH---hemoprotein reductase] + Oxygen <=> p-Coumaroyl-CoA + [Oxidized NADPH---hemoprotein reductase] + H2O (R08815, EC 1.14.14.91). Catalysed by trans-cinnamate 4-monooxygenase: 110606554, 110608744.
p-Coumaroyl-CoA => 4-Coumaroylshikimate. p-Coumaroyl-CoA + Shikimate <=> CoA + 4-Coumaroylshikimate (R02416, EC 2.3.1.133). Catalysed by shikimate O-hydroxycinnamoyltransferase: 110613924, 110617117, 110618130, 110618151, 110612962, 110618337, 110626036, 110627105, 110616513, 110612417, 110625251, 110629548, 110605094, 110616780, 110616853, 110607398, 110617938, 110617939, 110626593, 110629747, 110613765, 110627748, 122723791, 122725154.
4-Coumaroylshikimate => 5-O-Caffeoylshikimic acid. 4-Coumaroylshikimate + [Reduced NADPH---hemoprotein reductase] + Oxygen <=> 5-O-Caffeoylshikimic acid + [Oxidized NADPH---hemoprotein reductase] + H2O (R06582, EC 1.14.14.96). Catalysed by 5-O-(4-coumaroyl)-D-quinate 3'-monooxygenase: 110621178.
5-O-Caffeoylshikimic acid => Caffeoyl-CoA. 5-O-Caffeoylshikimic acid + CoA <=> Caffeoyl-CoA + Shikimate (R07433, EC 2.3.1.133). Catalysed by shikimate O-hydroxycinnamoyltransferase: 110613924, 110617117, 110618130, 110618151, 110612962, 110618337, 110626036, 110627105, 110616513, 110612417, 110625251, 110629548, 110605094, 110616780, 110616853, 110607398, 110617938, 110617939, 110626593, 110629747, 110613765, 110627748, 122723791, 122725154.
Caffeoyl-CoA => Feruloyl-CoA. S-Adenosyl-L-methionine + Caffeoyl-CoA <=> S-Adenosyl-L-homocysteine + Feruloyl-CoA (R01942, EC 2.1.1.104). Catalysed by caffeoyl-CoA O-methyltransferase: 110611983, 110625372, 110603107, 110627908, 110624022, 110600713, 110604993, 110601387, 110618571.
p-Coumaroyl-CoA => p-Coumaroyl quinic acid. p-Coumaroyl-CoA + Quinate <=> CoA + p-Coumaroyl quinic acid (R07432, EC 2.3.1.133). Catalysed by shikimate O-hydroxycinnamoyltransferase: 110613924, 110617117, 110618130, 110618151, 110612962, 110618337, 110626036, 110627105, 110616513, 110612417, 110625251, 110629548, 110605094, 110616780, 110616853, 110607398, 110617938, 110617939, 110626593, 110629747, 110613765, 110627748, 122723791, 122725154.
p-Coumaroyl quinic acid => Chlorogenate. p-Coumaroyl quinic acid + [Reduced NADPH---hemoprotein reductase] + Oxygen <=> Chlorogenate + [Oxidized NADPH---hemoprotein reductase] + H2O (R04342, EC 1.14.14.96). Catalysed by 5-O-(4-coumaroyl)-D-quinate 3'-monooxygenase: 110621178.
Chlorogenate => Caffeoyl-CoA. Caffeoyl-CoA + Quinate <=> CoA + Chlorogenate (R01945, EC 2.3.1.133). Catalysed by shikimate O-hydroxycinnamoyltransferase: 110613924, 110617117, 110618130, 110618151, 110612962, 110618337, 110626036, 110627105, 110616513, 110612417, 110625251, 110629548, 110605094, 110616780, 110616853, 110607398, 110617938, 110617939, 110626593, 110629747, 110613765, 110627748, 122723791, 122725154.
